# Cellular respiration > tricarboxylic acid cycle > succinate dehydrogenase complex > assembly > flavinylation factor (SDHAF2)

Organism: Secale cereale
Source: MapMan bin assignment (PLAZA 5.0)

Genes assigned to this bin (1):
- GWHGASIY029136

Identifier: 2.3.6.2.1
Parent bin: Cellular respiration > tricarboxylic acid cycle > succinate dehydrogenase complex > assembly
